# Haemophilus influenzae KR494

Carbohydrate-active enzymes of this genome, by CAZy family (locus or protein name [GenBank protein]).
Taxonomy ID: 1334187
Lineage: cellular organisms; Bacteria; Pseudomonadati; Pseudomonadota; Gammaproteobacteria; Pasteurellales; Pasteurellaceae; Haemophilus; Haemophilus influenzae
Glycoside Hydrolases (GH) in 11 proteins; GlycosylTransferases (GT) in 28 proteins; Carbohydrate Esterases (CE) in 2 proteins; Carbohydrate-Binding Modules (CBM) in 4 proteins

GH3
  HifGL_000585 (NagZ) [AGV11416.1]
GH23
  HifGL_000504 (SlT) [AGV11337.1]
  HifGL_000063 (MltF) [AGV10900.1]
  HifGL_000421 (MltC) [AGV11254.1]
GH24
  HifGL_001370 (LyS) [AGV12167.1]
GH31
  HifGL_001553 [AGV12344.1]
GH77
  HifGL_001154 (MalQ) [AGV11967.1]
GH102
  HifGL_001667 (MltA) [AGV12447.1]
GHnc
  HifGL_000425 [AGV11258.1]
GT2
  HifGL_000281 [AGV11118.1]
  HifGL_000983 (LsgE) [AGV11804.1]
  HifGL_000670 (Fcs2) [AGV11500.1]
  HifGL_000984 [AGV11805.1]
GT4
  HifGL_000192 [AGV11029.1]
  HifGL_000981 [AGV11802.1]
GT5
  HifGL_001150 (GlgA) [AGV11963.1]
GT8
  HifGL_000014 (fragment) [AGV10851.1]
GT9
  HifGL_000327 [AGV11164.1]
  HifGL_000011 (OpsX) [AGV10848.1]
  HifGL_000769 (RfaF) [AGV11592.1]
GT19
  HifGL_000723 (LpxB) [AGV11546.1]
GT25
  HifGL_000982 [AGV11803.1]
  HifGL_000191 (Lic2B) [AGV11028.1]
  HifGL_000194 (Lex1) [AGV11031.1]
  HifGL_000440 (LpsA) [AGV11273.1]
GT28
  HifGL_001489 (MurG) [AGV12280.1]
GT30
  HifGL_000280 (WaaA) [AGV11117.1]
GT35
  HifGL_001148 (GlgP) [AGV11961.1]
GT41
  HifGL_001155 (Hmw1C) [AGV11968.1]
GT42
  HifGL_000071 (fragment) [AGV10908.1]
GT51
  HifGL_000036 (MrcA) [AGV10873.1]
  HifGL_000506 (MtgA) [AGV11339.1]
  HifGL_001399 (MrcB) [AGV12194.1]
GT52
  HifGL_000980 (LsT) [AGV11801.1]
GT107+GT107
  HifGL_000672 (HcsA) [AGV11502.1]
GT119
  HifGL_001490 (FtsW) [AGV12281.1]
  HifGL_001529 (MrdB) [AGV12320.1]
CE9
  HifGL_000833 (NagA) [AGV11656.1]
CE11
  HifGL_001483 (LpxC) [AGV12274.1]
CBM48+GH13
  HifGL_001152 (GlgX) [AGV11965.1]
  HifGL_001153 (GlgB) [AGV11966.1]
CBM50
  HifGL_000380 (LppB) [AGV11213.1]
CBM50+CBM50
  HifGL_001566 [AGV12357.1]